ecModel (Yeast-Species-GEMs, ec_Tetrapisispora_phaffii_GEM): Galactose metabolism
Organism: Tetrapisispora phaffii
24 reactions and 17 genes.

1. alpha-glucosidase, EC 3.2.1.10, 3.2.1.20
   H2O + maltose -> 2 D-glucose  (cytoplasm)
   Genes: MAL32 [YBR299W] or IMA1 [YGR287C] or MAL12 [YGR292W] or IMA3 [YIL172C] or IMA4 [YJL221C]

2. hexokinase (D-glucose:ATP) (arm)
   ATP + D-glucose -> pmet_r_0534  (cytoplasm)
   Genes: YLR446W [G8BPA7_TETPH] or GLK1 [YCL040W] or HXK1 [YFR053C] or HXK2 [G8BWD5_TETPH]

3. hexokinase (D-glucose:ATP) (No1)
   4.9781e-06 prot_G8BPA7 + pmet_r_0534 -> ADP + D-glucose 6-phosphate + H+  (cytoplasm)
   Genes: YLR446W [G8BPA7_TETPH]

4. phosphoglucomutase, EC 5.4.2.2
   D-glucose 6-phosphate -> D-glucose 1-phosphate  (cytoplasm)
   Genes: PGM2 [YMR105C] or PGM1 [G8BW53_TETPH]

5. phosphoglucomutase (reversible), EC 5.4.2.2
   D-glucose 1-phosphate -> D-glucose 6-phosphate  (cytoplasm)
   Genes: PGM2 [YMR105C] or PGM1 [G8BW53_TETPH]

6. UTP-glucose-1-phosphate uridylyltransferase (No1)
   D-glucose 1-phosphate + H+ + UTP + 6.9444e-06 prot_G8BQR5 -> diphosphate + UDP-D-glucose  (cytoplasm)
   Genes: UGP1 [G8BQR5_TETPH]

7. UDPglucose 4-epimerase (No1)
   UDP-D-glucose + 9.5129e-07 prot_G8C2G6 -> UDP-D-galactose  (cytoplasm)
   Genes: GAL10 [G8C2G6_TETPH]

8. UDPglucose 4-epimerase (reversible) (No1)
   UDP-D-galactose + 9.5129e-07 prot_G8C2G6 -> UDP-D-glucose  (cytoplasm)
   Genes: GAL10 [G8C2G6_TETPH]

9. UDPglucose--hexose-1-phosphate uridylyltransferase (No1)
   alpha-D-galactose 1-phosphate + UDP-D-glucose + 2.8144e-07 prot_G8BNM1 -> D-glucose 1-phosphate + UDP-D-galactose  (cytoplasm)
   Genes: GAL7 [G8BNM1_TETPH]

10. UDPglucose--hexose-1-phosphate uridylyltransferase (reversible) (No1)
   D-glucose 1-phosphate + UDP-D-galactose + 2.8144e-07 prot_G8BNM1 -> alpha-D-galactose 1-phosphate + UDP-D-glucose  (cytoplasm)
   Genes: GAL7 [G8BNM1_TETPH]

11. galactose-1-phosphate uridylyltransferase (No1)
   alpha-D-galactose 1-phosphate + H+ + UTP + 2.8144e-07 prot_G8BNM1 -> diphosphate + UDP-D-galactose  (cytoplasm)
   Genes: GAL7 [G8BNM1_TETPH]

12. UTP-glucose-1-phosphate uridylyltransferase (reversible) (No1)
   diphosphate + UDP-D-glucose + 4.3745e-05 prot_G8BQR5 -> D-glucose 1-phosphate + H+ + UTP  (cytoplasm)
   Genes: UGP1 [G8BQR5_TETPH]

13. hexokinase (D-glucose:ATP) (No2)
   4.9781e-06 prot_G8BWD5 + pmet_r_0534 -> ADP + D-glucose 6-phosphate + H+  (cytoplasm)

14. galactokinase, EC 2.7.1.6
   ATP + D-galactose -> ADP + alpha-D-galactose 1-phosphate + H+  (cytoplasm)
   Genes: GAL1 [G8BNM0_TETPH]

15. hexokinase (D-fructose:ATP) (arm)
   ATP + D-fructose -> pmet_r_0533  (cytoplasm)
   Genes: YLR446W [G8BPA7_TETPH] or HXK1 [YFR053C] or HXK2 [G8BWD5_TETPH]

16. hexokinase (D-fructose:ATP) (No1)
   pmet_r_0533 + 4.9781e-06 prot_G8BPA7 -> ADP + D-fructose 6-phosphate + H+  (cytoplasm)
   Genes: YLR446W [G8BPA7_TETPH]

17. phosphofructokinase (No1)
   ATP + D-fructose 6-phosphate + 7.7809e-07 prot_G8BNW7 -> ADP + D-fructose 1,6-bisphosphate + H+  (cytoplasm)
   Genes: PFK1 [G8BNW7_TETPH]

18. hexokinase (D-fructose:ATP) (No2)
   pmet_r_0533 + 4.9781e-06 prot_G8BWD5 -> ADP + D-fructose 6-phosphate + H+  (cytoplasm)
   Genes: HXK2 [G8BWD5_TETPH]

19. hexokinase (D-mannose:ATP) (arm)
   ATP + D-mannose -> pmet_r_0535  (cytoplasm)
   Genes: YLR446W [G8BPA7_TETPH] or HXK1 [YFR053C] or HXK2 [G8BWD5_TETPH]

20. hexokinase (D-mannose:ATP) (No1)
   4.9781e-06 prot_G8BPA7 + pmet_r_0535 -> ADP + D-mannose 6-phosphate + H+  (cytoplasm)
   Genes: YLR446W [G8BPA7_TETPH]

21. hexokinase (D-mannose:ATP) (No2)
   4.9781e-06 prot_G8BWD5 + pmet_r_0535 -> ADP + D-mannose 6-phosphate + H+  (cytoplasm)
   Genes: HXK2 [G8BWD5_TETPH]

22. phosphofructokinase (s7p) (No1)
   ATP + sedoheptulose 7-phosphate + 7.7809e-07 prot_G8BNW7 -> ADP + H+ + sedoheptulose 1,7-bisphosphate  (cytoplasm)
   Genes: PFK1 [G8BNW7_TETPH]

23. phosphopentomutase, EC 5.4.2.2, 5.4.2.7
   alpha-D-ribose 1-phosphate(2-) -> ribose-5-phosphate  (cytoplasm)
   Genes: PGM1 [G8BW53_TETPH] or PGM2 [YMR105C] or PRM15 [G8BXA4_TETPH]

24. phosphopentomutase (reversible), EC 5.4.2.2, 5.4.2.7
   ribose-5-phosphate -> alpha-D-ribose 1-phosphate(2-)  (cytoplasm)
   Genes: PGM1 [G8BW53_TETPH] or PGM2 [YMR105C] or PRM15 [G8BXA4_TETPH]